Lysine degradation - Desmodus rotundus (common vampire bat)
KEGG pathway dro00310
Organism: Desmodus rotundus (common vampire bat) (Eukaryotes > Animals > Mammals > Chiroptera)
Derived from the reference map by orthology, which does not show that the pathway is active here.
Class: Metabolism > Amino acid metabolism

Lysine degradation, lysine => saccharopine => acetoacetyl-CoA (module M00032, complete in this genome)
1. L-Lysine => N6-(L-1,3-Dicarboxypropyl)-L-lysine. N6-(L-1,3-Dicarboxypropyl)-L-lysine + NADP+ + H2O <=> L-Lysine + 2-Oxoglutarate + NADPH + H+ (R00716, EC 1.5.1.8). Catalysed by alpha-aminoadipic semialdehyde synthase: AASS (112299931).
2. N6-(L-1,3-Dicarboxypropyl)-L-lysine <=> L-2-Aminoadipate 6-semialdehyde. N6-(L-1,3-Dicarboxypropyl)-L-lysine + NAD+ + H2O <=> L-Glutamate + L-2-Aminoadipate 6-semialdehyde + NADH + H+ (R02313, EC 1.5.1.9). Catalysed by alpha-aminoadipic semialdehyde synthase: AASS.
3. L-2-Aminoadipate 6-semialdehyde => L-2-Aminoadipate. L-2-Aminoadipate 6-semialdehyde + NAD+ + H2O <=> L-2-Aminoadipate + NADH + H+ (R03102, EC 1.2.1.31). Catalysed by aldehyde dehydrogenase family 7 member A1: ALDH7A1 (112314805). Alternatively: L-2-Aminoadipate 6-semialdehyde + NADP+ + H2O <=> L-2-Aminoadipate + NADPH + H+ (R03103, EC 1.2.1.31). Catalysed by aldehyde dehydrogenase family 7 member A1: ALDH7A1.
4. L-2-Aminoadipate <=> 2-Oxoadipate. L-2-Aminoadipate + 2-Oxoglutarate <=> 2-Oxoadipate + L-Glutamate (R01939, EC 2.6.1.39). Catalysed by kynurenine/2-aminoadipate aminotransferase: AADAT (112312469).
5. 2-Oxoadipate + Enzyme N6-(lipoyl)lysine => [Dihydrolipoyllysine-residue succinyltransferase] S-glutaryldihydrolipoyllysine. 2-Oxoadipate + Enzyme N6-(lipoyl)lysine <=> [Dihydrolipoyllysine-residue succinyltransferase] S-glutaryldihydrolipoyllysine + CO2 (R01940, EC 1.2.4.-). Catalysed by 2-oxoadipate dehydrogenase E1 component: DHTKD1 (112322617). Alternatively: 2-Oxoadipate + Thiamin diphosphate <=> 4-Carboxy-1-hydroxybutyryl-ThPP + CO2 (R13166, EC 1.2.4.-). Catalysed by 2-oxoadipate dehydrogenase E1 component: DHTKD1. Then: 4-Carboxy-1-hydroxybutyryl-ThPP + Enzyme N6-(lipoyl)lysine <=> [Dihydrolipoyllysine-residue succinyltransferase] S-glutaryldihydrolipoyllysine + Thiamin diphosphate (R13167, EC 1.2.4.-). Catalysed by 2-oxoadipate dehydrogenase E1 component: DHTKD1.
6. [Dihydrolipoyllysine-residue succinyltransferase] S-glutaryldihydrolipoyllysine => Glutaryl-CoA. Glutaryl-CoA + Enzyme N6-(dihydrolipoyl)lysine <=> CoA + [Dihydrolipoyllysine-residue succinyltransferase] S-glutaryldihydrolipoyllysine (R02571, EC 2.3.1.61). Catalysed by 2-oxoglutarate dehydrogenase E2 component (dihydrolipoamide succinyltransferase): DLST (112311344).
  Alternative to steps 5-6: 2-Oxoadipate => Glutaryl-CoA. 2-Oxoadipate + CoA + NAD+ <=> Glutaryl-CoA + CO2 + NADH + H+ (R01933, EC 1.2.1.-). Catalysed by dihydrolipoyl dehydrogenase: DLD (112302966); 2-oxoglutarate dehydrogenase E2 component (dihydrolipoamide succinyltransferase): DLST; 2-oxoadipate dehydrogenase E1 component: DHTKD1.
7. New starting compound: Enzyme N6-(dihydrolipoyl)lysine => Enzyme N6-(lipoyl)lysine. Enzyme N6-(dihydrolipoyl)lysine + NAD+ <=> Enzyme N6-(lipoyl)lysine + NADH + H+ (R07618, EC 1.8.1.4). Catalysed by dihydrolipoyl dehydrogenase: DLD.
8. From the product of step 6: Glutaryl-CoA => Crotonoyl-CoA. Glutaryl-CoA + Electron-transferring flavoprotein <=> Crotonoyl-CoA + Reduced electron-transferring flavoprotein + CO2 (R02488, EC 1.3.8.6). Catalysed by glutaryl-CoA dehydrogenase: GCDH (112301489).
9. Crotonoyl-CoA => (S)-3-Hydroxybutanoyl-CoA. (S)-3-Hydroxybutanoyl-CoA <=> Crotonoyl-CoA + H2O (R03026, EC 4.2.1.17). Catalysed by enoyl-CoA hydratase: ECHS1 (112300231); enoyl-CoA hydratase / 3-hydroxyacyl-CoA dehydrogenase / 3,2-trans-enoyl-CoA isomerase: EHHADH (112308135); enoyl-CoA hydratase / long-chain 3-hydroxyacyl-CoA dehydrogenase: HADHA (112297764).
10. (S)-3-Hydroxybutanoyl-CoA <=> Acetoacetyl-CoA. (S)-3-Hydroxybutanoyl-CoA + NAD+ <=> Acetoacetyl-CoA + NADH + H+ (R01975, EC 1.1.1.35). Catalysed by 3-hydroxyacyl-CoA dehydrogenase: HADH (112296341); enoyl-CoA hydratase / 3-hydroxyacyl-CoA dehydrogenase / 3,2-trans-enoyl-CoA isomerase: EHHADH.

Further reactions
  Acetoacetyl-CoA => Acetyl-CoA. 2 Acetyl-CoA <=> CoA + Acetoacetyl-CoA (R00238, EC 2.3.1.9). Catalysed by acetyl-CoA C-acetyltransferase: ACAT2 (112297158), ACAT1 (112314196).
  L-Pipecolate => (S)-2,3,4,5-Tetrahydropyridine-2-carboxylate. L-Pipecolate + Oxygen <=> (S)-2,3,4,5-Tetrahydropyridine-2-carboxylate + Hydrogen peroxide (R02204, EC 1.5.3.7). Catalysed by sarcosine oxidase / L-pipecolate oxidase: PIPOX (112308935).
  Protein lysine => Procollagen 5-hydroxy-L-lysine. Protein lysine + 2-Oxoglutarate + Oxygen <=> Procollagen 5-hydroxy-L-lysine + Succinate + CO2 (R03376, EC 1.14.11.4). Catalysed by procollagen-lysine,2-oxoglutarate 5-dioxygenase 1: PLOD1 (112299116); procollagen-lysine,2-oxoglutarate 5-dioxygenase 2: PLOD2 (112300985); lysyl hydroxylase/galactosyltransferase/glucosyltransferase: PLOD3 (112314858).
  Procollagen 5-hydroxy-L-lysine => 5-(D-Galactosyloxy)-L-lysine-procollagen. UDP-alpha-D-galactose + Procollagen 5-hydroxy-L-lysine <=> UDP + 5-(D-Galactosyloxy)-L-lysine-procollagen (R03380, EC 2.4.1.50). Catalysed by collagen beta-1,O-galactosyltransferase: COLGALT2 (112297879), COLGALT1 (112305176); lysyl hydroxylase/galactosyltransferase/glucosyltransferase: PLOD3.
  L-Hydroxylysine => 5-Phosphooxy-L-lysine. GTP + L-Hydroxylysine <=> GDP + 5-Phosphooxy-L-lysine (R03378, EC 2.7.1.81). Catalysed by hydroxylysine kinase: HYKK (112306049).
  5-Phosphooxy-L-lysine => L-2-Aminoadipate 6-semialdehyde. 5-Phosphooxy-L-lysine + H2O <=> L-2-Aminoadipate 6-semialdehyde + Ammonia + Orthophosphate (R10270, EC 4.2.3.134). Catalysed by 5-phosphonooxy-L-lysine phospho-lyase: PHYKPL (112320332).
  Protein lysine => Protein N6-methyl-L-lysine. Protein lysine + S-Adenosyl-L-methionine <=> Protein N6-methyl-L-lysine + S-Adenosyl-L-homocysteine (R03875, EC 2.1.1.354, 2.1.1.355, 2.1.1.356, 2.1.1.357, 2.1.1.359, 2.1.1.360, 2.1.1.361, 2.1.1.364, 2.1.1.367, 2.1.1.370, 2.1.1.371, 2.1.1.60). Catalysed by [histone H3]-lysine9 N-methyltransferase (ecotropic virus integration site 1 protein): MECOM (112307202); [histone H3]-lysine4 N-trimethyltransferase ASH1L: ASH1L (112316914); [histone H3]-lysine4 N-trimethyltransferase MLL1: KMT2A (112314381); [histone H3]-lysine4 N-trimethyltransferase MLL2: KMT2D (112318232); [histone H3]-lysine4 N-trimethyltransferase MLL3: KMT2C (112308262); [histone H3]-lysine4 N-trimethyltransferase MLL5: KMT2E (112303206); [histone H3]-lysine9 N-trimethyltransferase SUV39H: SUV39H2 (112320455), SUV39H1 (112322458); [histone H3]-lysine9 N-trimethyltransferase EHMT: EHMT2 (112302258), EHMT1 (112306260); [histone H3]-lysine4 N-trimethyltransferase SETD1: SETD1A (112304818), SETD1B (112310608); [histone H3]-lysine36 N-trimethyltransferase: SETD2 (112309866); [histone H3]-lysine4 N-dimethyltransferase / [histone H3]-lysine27 N-dimethyltransferase: NSD3 (112306746); [histone H3]-lysine4/36 N-trimethyltransferase SMYD: SMYD2 (112297714), SMYD1 (112303106), SMYD3 (112318753); [histone H3]-lysine79 N-trimethyltransferase: DOT1L (112312198); [histone H4]-lysine20 N-methyltransferase SETD8: KMT5A (112310724); [histone H3]-lysine27 N-trimethyltransferase EZH2: EZH2 (112308348); [histone H3]-lysine4 N-methyltransferase: SETD7 (112312687); [histone H3]-lysine9 N-trimethyltransferase PRDM2: PRDM2 (112299124); [histone H3]-lysine36 N-dimethyltransferase SETMAR: 112309943; [histone H3]-lysine4 N-trimethyltransferase MLL4: KMT2B (112320053); [histone H3]-lysine36 N-dimethyltransferase NSD1: NSD1 (112320360); [histone H3]-lysine27 N-trimethyltransferase EZH1: EZH1 (112298572); [histone H3]-lysine9 N-trimethyltransferase SETDB2: SETDB2 (112313171); calmodulin-lysine N-methyltransferase: CAMKMT (112297951); [histone H4]-lysine20 N-methyltransferase PRDM6: PRDM6 (112314700); [histone H3]-lysine4 N-trimethyltransferase PRDM7/9: PRDM7 (112296748), 112301980, 112303918, 112303963, 112313830, 112316652; [histone H3]-lysine9 N-methyltransferase: PRDM16 (112299628).
  Protein N6-methyl-L-lysine => Protein N6,N6-dimethyl-L-lysine. S-Adenosyl-L-methionine + Protein N6-methyl-L-lysine <=> S-Adenosyl-L-homocysteine + Protein N6,N6-dimethyl-L-lysine (R04866, EC 2.1.1.354, 2.1.1.355, 2.1.1.356, 2.1.1.357, 2.1.1.359, 2.1.1.360, 2.1.1.362, 2.1.1.370, 2.1.1.371, 2.1.1.60). Catalysed by [histone H3]-lysine4 N-trimethyltransferase ASH1L: ASH1L; [histone H3]-lysine4 N-trimethyltransferase MLL1: KMT2A; [histone H3]-lysine4 N-trimethyltransferase MLL2: KMT2D; [histone H3]-lysine4 N-trimethyltransferase MLL3: KMT2C; [histone H3]-lysine4 N-trimethyltransferase MLL5: KMT2E; [histone H3]-lysine9 N-trimethyltransferase SUV39H: SUV39H2, SUV39H1; [histone H3]-lysine9 N-trimethyltransferase EHMT: EHMT2, EHMT1; [histone H3]-lysine4 N-trimethyltransferase SETD1: SETD1A, SETD1B; [histone H3]-lysine36 N-trimethyltransferase: SETD2; [histone H3]-lysine4 N-dimethyltransferase / [histone H3]-lysine27 N-dimethyltransferase: NSD3; [histone H3]-lysine4/36 N-trimethyltransferase SMYD: SMYD2, SMYD1, SMYD3; [histone H3]-lysine79 N-trimethyltransferase: DOT1L; [histone H4]-N-methyl-L-lysine20 N-methyltransferase: KMT5C (112313746), KMT5B (112317051); [histone H3]-lysine27 N-trimethyltransferase EZH2: EZH2; [histone H3]-lysine9 N-trimethyltransferase PRDM2: PRDM2; [histone H3]-lysine36 N-dimethyltransferase SETMAR: 112309943; [histone H3]-lysine4 N-trimethyltransferase MLL4: KMT2B; [histone H3]-lysine36 N-dimethyltransferase NSD1: NSD1; [histone H3]-lysine27 N-trimethyltransferase EZH1: EZH1; [histone H3]-lysine9 N-trimethyltransferase SETDB2: SETDB2; calmodulin-lysine N-methyltransferase: CAMKMT; [histone H3]-lysine4 N-trimethyltransferase PRDM7/9: PRDM7, 112301980, 112303918, 112303963, 112313830, 112316652.
  Protein N6,N6-dimethyl-L-lysine => Protein N6,N6,N6-trimethyl-L-lysine. S-Adenosyl-L-methionine + Protein N6,N6-dimethyl-L-lysine <=> S-Adenosyl-L-homocysteine + Protein N6,N6,N6-trimethyl-L-lysine (R04867, EC 2.1.1.354, 2.1.1.355, 2.1.1.356, 2.1.1.359, 2.1.1.360, 2.1.1.366, 2.1.1.60). Catalysed by [histone H3]-lysine4 N-trimethyltransferase ASH1L: ASH1L; [histone H3]-lysine4 N-trimethyltransferase MLL1: KMT2A; [histone H3]-lysine4 N-trimethyltransferase MLL2: KMT2D; [histone H3]-lysine4 N-trimethyltransferase MLL3: KMT2C; [histone H3]-lysine4 N-trimethyltransferase MLL5: KMT2E; [histone H3]-lysine9 N-trimethyltransferase SUV39H: SUV39H2, SUV39H1; [histone H3]-lysine9 N-trimethyltransferase EHMT: EHMT2, EHMT1; [histone H3]-N6,N6-dimethyl-lysine9 N-methyltransferase: SETDB1 (112313537); [histone H3]-lysine4 N-trimethyltransferase SETD1: SETD1A, SETD1B; [histone H3]-lysine36 N-trimethyltransferase: SETD2; [histone H3]-lysine4 N-dimethyltransferase / [histone H3]-lysine27 N-dimethyltransferase: NSD3; [histone H3]-lysine4/36 N-trimethyltransferase SMYD: SMYD2, SMYD1, SMYD3; [histone H3]-lysine79 N-trimethyltransferase: DOT1L; [histone H3]-lysine27 N-trimethyltransferase EZH2: EZH2; [histone H3]-lysine9 N-trimethyltransferase PRDM2: PRDM2; [histone H3]-lysine4 N-trimethyltransferase MLL4: KMT2B; [histone H3]-lysine36 N-dimethyltransferase NSD1: NSD1; [histone H3]-lysine27 N-trimethyltransferase EZH1: EZH1; [histone H3]-lysine9 N-trimethyltransferase SETDB2: SETDB2; calmodulin-lysine N-methyltransferase: CAMKMT; [histone H3]-lysine4 N-trimethyltransferase PRDM7/9: PRDM7, 112301980, 112303918, 112303963, 112313830, 112316652.
  4-Trimethylammoniobutanal => 4-Trimethylammoniobutanoate. 4-Trimethylammoniobutanal + NAD+ + H2O <=> 4-Trimethylammoniobutanoate + NADH + H+ (R03283, EC 1.2.1.3, 1.2.1.47). Catalysed by aldehyde dehydrogenase (NAD+): ALDH1B1 (112304529), ALDH3A2 (112308456), ALDH16A1 (112310190), ALDH2 (112310397); aldehyde dehydrogenase family 9 member A1: ALDH9A1 (112298789); aldehyde dehydrogenase family 7 member A1: ALDH7A1.
  4-Trimethylammoniobutanoate => Carnitine. 4-Trimethylammoniobutanoate + 2-Oxoglutarate + Oxygen <=> Carnitine + Succinate + CO2 (R02397, EC 1.14.11.1). Catalysed by gamma-butyrobetaine dioxygenase: BBOX1 (112303456).

Modules complete in this genome
  Lysine degradation, lysine => saccharopine => acetoacetyl-CoA (M00032)
